# RNA processing > messenger ribonucleoparticle (mRNP) export > TREX/THO mRNP trafficking complex > THO subcomplex > component THOC1/HPR1

Organism: Chlamydomonas reinhardtii
Source: MapMan bin assignment (PLAZA 5.0)

Genes assigned to this bin (1):
- CHLRE_16g695300v5 (uncharacterized protein)

Identifier: 16.10.1.1.1
Parent bin: RNA processing > messenger ribonucleoparticle (mRNP) export > TREX/THO mRNP trafficking complex > THO subcomplex
